(R)-pantothenate biosynthesis in Oceanithermus profundus DSM 14977

Class: Cofactor biosynthesis. Proteins placed by automatic annotation (unreviewed entries).

Sub-pathway: (R)-pantoate from 3-methyl-2-oxobutanoate
Step 1 of 2: 3-methyl-2-oxobutanoate hydroxymethyltransferase (EC 2.1.2.11). Genes: panB (Ocepr_0677, E4U845)
  (6R)-5,10-methylene-5,6,7,8-tetrahydrofolate + 3-methyl-2-oxobutanoate + H2O = 2-dehydropantoate + (6S)-5,6,7,8-tetrahydrofolate [RHEA:11824]
Step 2 of 2: 2-dehydropantoate 2-reductase (EC 1.1.1.169). Genes: Ocepr_0678 (E4U451)
  (R)-pantoate + NADP(+) = 2-dehydropantoate + NADPH + H(+) [RHEA:16233]

Sub-pathway: beta-alanine from L-aspartate
Step 1 of 1: aspartate 1-decarboxylase (EC 4.1.1.11). Genes: panD (Ocepr_1248, E4U8M5)
  L-aspartate + H(+) = beta-alanine + CO2 [RHEA:19497]

Sub-pathway: (R)-pantothenate from (R)-pantoate and beta-alanine
Step 1 of 1: pantoate--beta-alanine ligase (AMP-forming) (EC 6.3.2.1). Genes: panC (Ocepr_0452, E4U638)
  (R)-pantoate + beta-alanine + ATP = (R)-pantothenate + AMP + diphosphate + H(+) [RHEA:10912]
